EMBL GEMs Mycobacterium hassiacum DSM 44199: Nucleotide Salvage Pathway
Organism: Mycobacterium hassiacum DSM 44199
74 reactions and 51 genes.
The model file names no subsystems; reactions are grouped by the subsystem or pathway that their identifiers have in BiGG, VMH, KEGG or MetaCyc, so a group may be only a fragment of its pathway.

reaction | equation | compartment | EC | gene rule | PMID
Adenosine deaminase | Adenosine + H+ + H2O => Inosine + Ammonium | cytosol | 3.5.4.4 | WP_005625744.1 | -
Inosine hydrolase | H2O + Inosine => Hypoxanthine + D-Ribose | cytosol | 3.2.2.8 | WP_085977531.1 | -
Hypoxanthine dehydrogenase | H2O + Hypoxanthine + NAD+ => H+ + NADH + Xanthine | cytosol | 1.17.1.4 | WP_005630386.1 | -
Purine-nucleoside phosphorylase (Xanthosine) | Phosphate + Xanthosine <=> Alpha-D-Ribose 1-phosphate + Xanthine | cytosol | 2.4.2.1 | WP_018354371.1 | -
Purine-nucleoside phosphorylase (Adenosine) | Adenosine + Phosphate <=> Adenine + Alpha-D-Ribose 1-phosphate | cytosol | 2.4.2.1 | WP_018354371.1 | -
Adenine deaminase | Adenine + H+ + H2O => Hypoxanthine + Ammonium | cytosol | 3.5.4.2 | WP_005626070.1 or WP_005631934.1 | -
Hypoxanthine phosphoribosyltransferase (Hypoxanthine) | Hypoxanthine + 5-Phospho-alpha-D-ribose 1-diphosphate => IMP + Diphosphate | cytosol | 2.4.2.8 | WP_018354193.1 | -
Purine-nucleoside phosphorylase (Inosine) | Inosine + Phosphate <=> Hypoxanthine + Alpha-D-Ribose 1-phosphate | cytosol | 2.4.2.15 | WP_018354371.1 | -
Purine-nucleoside phosphorylase (Deoxyinosine) | Deoxyinosine + Phosphate <=> 2-Deoxy-D-ribose 1-phosphate + Hypoxanthine | cytosol | 2.4.2.4 | WP_018354371.1 | -
Purine-nucleoside phosphorylase (Deoxyadenosine) | Deoxyadenosine + Phosphate <=> 2-Deoxy-D-ribose 1-phosphate + Adenine | cytosol | 2.4.2.1 | WP_018354371.1 | -
Purine-nucleoside phosphorylase (Deoxyguanosine) | Deoxyguanosine + Phosphate <=> 2-Deoxy-D-ribose 1-phosphate + Guanine | cytosol | 2.4.2.4 | WP_018354371.1 | -
Thymidine phosphorylase | Phosphate + Thymidine <=> 2-Deoxy-D-ribose 1-phosphate + Thymine | cytosol | 2.4.2.4 | WP_005625741.1 | -
Guanine deaminase | Guanine + H+ + H2O => Ammonium + Xanthine | cytosol | 3.5.4.3 | WP_005626901.1 or WP_005632487.1 | -
Xanthine dehydrogenase | H2O + NAD+ + Xanthine => H+ + NADH + Urate | cytosol | 1.17.1.4 | WP_005630386.1 or WP_005631841.1 | -
Purine-nucleoside phosphorylase (Guanosine) | Guanosine + Phosphate <=> Guanine + Alpha-D-Ribose 1-phosphate | cytosol | 2.4.2.15 | WP_018354371.1 | -
Pyrimidine-nucleoside phosphorylase (uracil) | Phosphate + Uridine <=> Alpha-D-Ribose 1-phosphate + Uracil | cytosol | 2.4.2.3 | - | -
Uracil phosphoribosyltransferase | 5-Phospho-alpha-D-ribose 1-diphosphate + Uracil => Diphosphate + UMP | cytosol | 2.4.2.9 | WP_005631381.1 or WP_026213061.1 | -
UMP kinase | ATP + UMP <=> ADP + UDP | cytosol | 2.7.4.4 | WP_005627810.1 or WP_051007441.1 | -
Adenine phosphoribosyltransferase | Adenine + 5-Phospho-alpha-D-ribose 1-diphosphate => AMP + Diphosphate | cytosol | 2.4.2.8 | WP_005627127.1 | -
Adenylate kinase | AMP + ATP <=> 2 ADP | cytosol | 2.7.4.3 | WP_005625454.1 | -
Adentylate kinase (GTP) | AMP + GTP <=> ADP + GDP | cytosol | 2.7.4.4 | WP_005625454.1 | -
Adenylate cyclase | ATP => CAMP + Diphosphate | cytosol | 4.6.1.1 | WP_005623155.1 or WP_005623939.1 or WP_005627863.1 or WP_005629245.1 or WP_026213516.1 | -
3',5'-cyclic-nucleotide phosphodiesterase | CAMP + H2O => AMP + H+ | cytosol | 3.1.4.53 | - | -
Adenosine kinase | Adenosine + ATP => ADP + AMP + H+ | cytosol | 2.7.1.74 | WP_005628267.1 | -
Ap4A synthetase | 2 ATP + H+ => P1,P4-Bis(5'-adenosyl) tetraphosphate + Diphosphate | cytosol | 2.7.7 | WP_005627872.1 or WP_005630695.1 | -
Ap4A hydrolase | P1,P4-Bis(5'-adenosyl) tetraphosphate + H2O => 2 ADP + 2 H+ | cytosol | 3.6.1.41 | WP_026213451.1 | -
ATP amine hydrolysis (spontaneous) | ATP + H+ + H2O => ITP + Ammonium | cytosol | 3.5.4.18 | none (spontaneous) | -
Adentylate kinase (ITP) | AMP + ITP <=> ADP + IDP | cytosol | - | WP_005625454.1 | -
Nucleoside-triphosphatase (ITP) | H2O + ITP => H+ + IDP + Phosphate | cytosol | 3.6.1.5 | WP_005625887.1 | -
Nucleoside triphosphate pyrophosphorylase (itp) | H2O + ITP => H+ + IMP + Diphosphate | cytosol | 3.6.1.8 | WP_026213119.1 | -
Cytosine deaminase | Cytosine + H+ + H2O => Ammonium + Uracil | cytosol | 3.5.4.1 | WP_005632305.1 | -
Cytidine deaminase | Cytidine + H+ + H2O => Ammonium + Uridine | cytosol | 3.5.4.5 | WP_085977506.1 | -
Uridine kinase  ATPUridine | ATP + Uridine => ADP + H+ + UMP | cytosol | 2.7.1.48 | WP_005625101.1 | -
Uridine kinase (GTP:Uridine) | GTP + Uridine => GDP + H+ + UMP | cytosol | 2.7.1.48 | WP_005625101.1 | -
ATP:cytidine 5'-phosphotransferase | ATP + Cytidine => ADP + CMP + H+ | cytosol | 2.7.1.48 | WP_005625101.1 | -
Cytidine kinase (GTP) | Cytidine + GTP => CMP + GDP + H+ | cytosol | 2.7.1.48 | WP_005625101.1 | -
Cytidylate kinase (CMP) | ATP + CMP <=> ADP + CDP | cytosol | 2.7.4.25 | WP_005627810.1 | -
Nucleoside-diphosphate kinase (ATP:CDP) | ATP + CDP <=> ADP + CTP | cytosol | 2.7.4.6 | WP_005628773.1 | -
Nucleoside-triphosphatase (CTP) | CTP + H2O => CDP + H+ + Phosphate | cytosol | 3.6.1.5 | WP_005625887.1 | -
Ribonucleoside-diphosphate reductase (CDP) | CDP + Reduced thioredoxin => DCDP + H2O + Oxidized thioredoxin | cytosol | 1.17.4.1 | WP_005623071.1 or WP_005627366.1 or (WP_005624834.1 and WP_026213440.1) | -
Cytidylate kinase (dCMP) | ATP + DCMP <=> ADP + DCDP | cytosol | 2.7.4.25 | WP_005627810.1 | -
Nucleoside-diphosphate kinase (ATP:dCDP) | ATP + DCDP <=> ADP + DCTP | cytosol | 2.7.4.6 | WP_005628773.1 | -
DCTP deaminase | DCTP + H+ + H2O => DUTP + Ammonium | cytosol | 3.5.4.13 | WP_005631446.1 | -
DUTP diphosphatase | DUTP + H2O => DUMP + H+ + Diphosphate | cytosol | 3.6.1.23 | WP_005627091.1 or WP_018355193.1 | -
Thymidylate synthase | DUMP + 5,10-Methylenetetrahydrofolate => 7,8-Dihydrofolate + DTMP | cytosol | 2.1.1.45 | WP_005625706.1 or WP_005626768.1 or WP_005626780.1 | -
DTMP kinase | ATP + DTMP <=> ADP + DTDP | cytosol | 2.7.4.9 | WP_005625849.1 | -
Nucleoside-diphosphate kinase (ATP:dTDP) | ATP + DTDP <=> ADP + DTTP | cytosol | 2.7.4.6 | WP_005628773.1 | -
Nucleoside triphosphate pyrophosphorylase (dttp) | DTTP + H2O => DTMP + H+ + Diphosphate | cytosol | 3.6.1.19 | WP_005627091.1 or WP_005629651.1 | -
Nucleoside-diphosphate kinase (ATP:dUDP) | ATP + DUDP <=> ADP + DUTP | cytosol | 2.7.4.6 | WP_005628773.1 | -
Nucleoside triphosphate pyrophosphorylase (dctp) | DCTP + H2O => DCMP + H+ + Diphosphate | cytosol | 3.6.1.65 | WP_005627091.1 or WP_005629651.1 or WP_018353795.1 or WP_018353987.1 | -
Nucleoside triphosphate pyrophosphorylase (ctp) | CTP + H2O => CMP + H+ + Diphosphate | cytosol | 3.6.1.8 | WP_005629651.1 or WP_018353795.1 or WP_018353987.1 | -
Ribonucleoside-triphosphate reductase (CTP) (flavodoxin) | CTP + Flavodoxin (reduced) - obsolete => DCTP + H2O + Flavodoxin (oxidized) - obsolete | cytosol | - | - | -
GTP diphosphohydrolase | GTP + 2 H2O => GMP + 2 H+ + 2 Phosphate | cytosol | 3.6.1.5 | WP_005627128.1 | -
Guanylate kinase (GMP:ATP) | ATP + GMP <=> ADP + GDP | cytosol | 2.7.4.8 | WP_026213062.1 | -
GTP amine hydrolysis (spontaneous) | GTP + H+ + H2O => Ammonium + XTP | cytosol | - | none (spontaneous) | -
Nucleoside triphosphate pyrophosphorylase (xtp) | H2O + XTP => H+ + Diphosphate + Xanthosine 5'-phosphate | cytosol | 3.6.1.66 | WP_026213119.1 | -
Nucleoside-diphosphate kinase (ATP:GDP) | ATP + GDP <=> ADP + GTP | cytosol | 2.7.4.6 | WP_005628773.1 | -
Nucleoside-diphosphate kinase (ATP:UDP) | ATP + UDP <=> ADP + UTP | cytosol | 2.7.4.6 | WP_005628773.1 | -
Nucleoside triphosphate pyrophosphorylase (utp) | H2O + UTP => H+ + Diphosphate + UMP | cytosol | 3.6.1.8 | WP_005629651.1 | -
Nicotinate-nucleotide adenylyltransferase | ATP + H+ + Nicotinate D-ribonucleotide <=> Deamino-NAD+ + Diphosphate | cytosol | 2.7.7.18 | WP_081586661.1 | -
Nucleoside-triphosphatase (GTP) | GTP + H2O => GDP + H+ + Phosphate | cytosol | 3.6.5.6 | WP_005625887.1 | -
Nucleoside triphosphate pyrophosphorylase (gtp) | GTP + H2O => GMP + H+ + Diphosphate | cytosol | 3.6.1.8 | WP_005629651.1 | -
Nucleoside triphosphate pyrophosphorylase (atp) | ATP + H2O => AMP + H+ + Diphosphate | cytosol | 3.6.1.8 | WP_005629651.1 | -
Nucleoside triphosphate tripolyhydrolase | GTP + H2O => Guanosine + Inorganic triphosphate | cytosol | - | WP_005628505.1 | -
Ribonucleoside-diphosphate reductase (ADP) | ADP + Reduced thioredoxin => DADP + H2O + Oxidized thioredoxin | cytosol | 1.17.4.1 | WP_005623071.1 or WP_005627366.1 | -
Deoxyadenylate kinase | ATP + DAMP <=> ADP + DADP | cytosol | 2.7.4.3 | WP_005623056.1 | -
Nucleoside-diphosphate kinase (ATP:dADP) | ATP + DADP <=> ADP + DATP | cytosol | 2.7.4.6 | WP_005628773.1 | -
Nucleoside triphosphate pyrophosphorylase (datp) | DATP + H2O => DAMP + H+ + Diphosphate | cytosol | 3.6.1.19 | WP_005629651.1 | -
Ribonucleoside-diphosphate reductase (GDP) | GDP + Reduced thioredoxin => DGDP + H2O + Oxidized thioredoxin | cytosol | 1.17.4.1 | WP_005623071.1 or WP_005627366.1 or (WP_005624834.1 and WP_026213440.1) | -
Deoxyguanylate kinase (dGMP:ATP) | ATP + DGMP <=> ADP + DGDP | cytosol | 2.7.4.8 | WP_026213062.1 | -
Nucleoside-diphosphate kinase (ATP:dGDP) | ATP + DGDP <=> ADP + DGTP | cytosol | 2.7.4.6 | WP_005628773.1 | -
Nucleoside triphosphate pyrophosphorylase (dgtp) | DGTP + H2O => DGMP + H+ + Diphosphate | cytosol | 3.6.1.19 | WP_005629651.1 | -
Nucleoside triphosphate tripolyhydrolase | DGTP + H2O => Deoxyguanosine + Inorganic triphosphate | cytosol | 3.1.5.1 | WP_005628505.1 | -
Ribonucleoside-diphosphate reductase (UDP) | Reduced thioredoxin + UDP => DUDP + H2O + Oxidized thioredoxin | cytosol | 1.17.4.1 | WP_005623071.1 or WP_005627366.1 | -